Organism: Mus musculus (translated from human by orthology)

Regulation collected from pathway and interaction resources:
1. Binding partners, no direction known: U2af2 [IntAct, Lit-BM-17; PMID 22365833]; Wbp4 [DOMINO, SPIKE; PMID 16055720]

Target: Cherp
Identifier: A0A1D5RL92